GDP-alpha-D-mannose biosynthesis in Araneus ventricosus

Class: Nucleotide-sugar biosynthesis. Proteins placed by automatic annotation (unreviewed entries).

Sub-pathway: alpha-D-mannose 1-phosphate from D-fructose 6-phosphate
Step 1 of 2: mannose-6-phosphate isomerase (EC 5.3.1.8). Genes: MPI (AVEN_11412_1, A0A4Y2P3N1)
  D-mannose 6-phosphate = D-fructose 6-phosphate [RHEA:12356]
Step 2 of 2: phosphomannomutase (EC 5.4.2.8). Genes: PMM2_0 (AVEN_239650_1, A0A4Y2CR44), PMM2_1 (AVEN_5780_1, A0A4Y2DXI2), PMM_0 (AVEN_112308_1, A0A4Y2HZT8), PMM_1 (AVEN_63999_1, A0A4Y2RAX7)
  alpha-D-mannose 1-phosphate = D-mannose 6-phosphate [RHEA:11140]

Not placed at a step:
Other members. Genes: Gmppb (AVEN_69155_1, A0A4Y2P9S6)
